Organism: Cucumis sativus
Source: MapMan bin assignment (MapMan store resource 536)

Genes assigned to this bin (1):
- csav3_2g008760

MapMan bin: DNA damage response > nonhomologous end-joining (NHEJ) repair > LIG4-XRCC4 ligase complex > DNA ligase component LIG4
Identifier: 14.4.3.1
Parent bin: DNA damage response > nonhomologous end-joining (NHEJ) repair > LIG4-XRCC4 ligase complex
